Type IVB secretion/DNA transfer system in Mesorhizobium japonicum MAFF 303099

Genome GCF_000009625.1 (Alphaproteobacteria); 1 of 7 orthologous groups present.

- DotG, Type IVB secretion/DNA transfer system protein DotG/IcmE, contains pentapeptide repeats (COG1357): MAFF_RS16890 (WP_010912142.1, 236 aa)
Not found in this genome: DotC (COG6034), DotD (COG6035), DotE (COG6036), DotF (COG6037), DotH (COG6038), DotN (COG6039)
